EMBL GEMs Leptonema illini DSM 21528: Terpenoid backbone biosynthesis
Organism: Leptonema illini DSM 21528
3 reactions and 2 genes.
The model file names no subsystems; reactions are grouped by the subsystem or pathway that their identifiers have in BiGG, VMH, KEGG or MetaCyc, so a group may be only a fragment of its pathway.

1. 1-hydroxy-2-methyl-2-(E)-butenyl 4-diphosphate reductase (dmpp), EC 1.17.1.2
   H+ + 1-hydroxy-2-methyl-2-(E)-butenyl 4-diphosphate + NADPH → Dimethylallyl diphosphate + H2O + NADP+  (cytosol)
   Genes: WP_002773013.1

2. Hydroxymethylglutaryl-CoA lyase, EC 4.1.3.4
   Hydroxymethylglutaryl CoA → Acetoacetate + Acetyl-CoA  (cytosol)
   Genes: WP_002774503.1

3. 1-hydroxy-2-methyl-2-(E)-butenyl 4-diphosphate reductase (ipdp), EC 1.17.1.2
   H+ + 1-hydroxy-2-methyl-2-(E)-butenyl 4-diphosphate + NADPH → H2O + Isopentenyl diphosphate + NADP+  (cytosol)
   Genes: WP_002773013.1

Genes: WP_002773013.1, WP_002774503.1